MapMan bin: Secondary metabolism > terpenoids > methylerythritol phosphate (MEP) pathway > 1-deoxy-d-xylulose 5-phosphate import > D-xylulose kinase
Species: Malus domestica
Database: MapMan bin assignment (PLAZA 5.0)
Identifier: 9.1.2.1.1
Parent bin: Secondary metabolism > terpenoids > methylerythritol phosphate (MEP) pathway > 1-deoxy-d-xylulose 5-phosphate import

Genes assigned to this bin (2):
- MD08G1210700
- MD15G1398600
